Steroid degradation - Spirillospora sp. NBC_01491
KEGG pathway spiq00984
Organism: Spirillospora sp. NBC_01491 (Prokaryotes > Bacteria > Actinomycetota > Spirillospora)
Derived from the reference map by orthology, which does not show that the pathway is active here.
Class: Metabolism > Xenobiotics biodegradation and metabolism

## Reactions
  Cholesterol => Cholest-4-en-3-one. Cholesterol + Oxygen <=> Cholest-4-en-3-one + Hydrogen peroxide (R01459, EC 1.1.3.6). Catalysed by cholesterol oxidase: OHA34_08985, OHA34_14710, OHA34_19340.
  Cholest-4-en-3-one => Delta4-Dafachronic acid. Cholest-4-en-3-one + 6 Reduced ferredoxin + 6 H+ + 3 Oxygen <=> Delta4-Dafachronic acid + 6 Oxidized ferredoxin + 4 H2O (R11357, EC 1.14.15.29). Catalysed by cholest-4-en-3-one 26-monooxygenase: OHA34_28025, OHA34_31840, OHA34_31845, OHA34_31865.
  3-Hydroxy-9,10-secoandrosta-1,3,5(10)-triene-9,17-dione => 3,4-Dihydroxy-9,10-secoandrosta-1,3,5(10)-triene-9,17-dione. 3-Hydroxy-9,10-secoandrosta-1,3,5(10)-triene-9,17-dione + Reduced FMN + Oxygen <=> 3,4-Dihydroxy-9,10-secoandrosta-1,3,5(10)-triene-9,17-dione + FMN + H2O (R09819, EC 1.14.14.12). Catalysed by 3-hydroxy-9,10-secoandrosta-1,3,5(10)-triene-9,17-dione monooxygenase: OHA34_25290, OHA34_37650.
  3-[(3aS,4S,7aS)-7a-Methyl-1,5-dioxo-octahydro-1H-inden-4-yl]propanoate => 3-[(3aS,4S,7aS)-7a-Methyl-1,5-dioxo-octahydro-1H-inden-4-yl]propanoyl-CoA. ATP + 3-[(3aS,4S,7aS)-7a-Methyl-1,5-dioxo-octahydro-1H-inden-4-yl]propanoate + CoA <=> AMP + Diphosphate + 3-[(3aS,4S,7aS)-7a-Methyl-1,5-dioxo-octahydro-1H-inden-4-yl]propanoyl-CoA (R10769, EC 6.2.1.41). Catalysed by HIP---CoA ligase: OHA34_33840, OHA34_37725.
  3-[(3aS,4S,7aS)-7a-Methyl-1,5-dioxo-octahydro-1H-inden-4-yl]propanoyl-CoA <=> 3-[(3aS,4S,5R,7aS)-5-Hydroxy-7a-methyl-1-oxooctahydro-1H-inden-4-yl]propanoyl-CoA (R13475, EC 1.1.-.-). Catalysed by hydroxylacyl dehydrogenase: OHA34_37755.
  3-[(3aS,4S,5R,7aS)-5-Hydroxy-7a-methyl-1-oxooctahydro-1H-inden-4-yl]propanoyl-CoA => (2E)-3-[(3aS,4S,5R,7aS)-5-Hydroxy-7a-methyl-1-oxooctahydro-1H-inden-4-yl]prop-2-enoyl-CoA. 3-[(3aS,4S,5R,7aS)-5-Hydroxy-7a-methyl-1-oxooctahydro-1H-inden-4-yl]propanoyl-CoA + Acceptor <=> (2E)-3-[(3aS,4S,5R,7aS)-5-Hydroxy-7a-methyl-1-oxooctahydro-1H-inden-4-yl]prop-2-enoyl-CoA + Reduced acceptor (R13476, EC 1.3.99.-). Catalysed by 5OH-HIP-CoA dehydrogenase: OHA34_37750.
  (2E)-3-[(3aS,4S,5R,7aS)-5-Hydroxy-7a-methyl-1-oxooctahydro-1H-inden-4-yl]prop-2-enoyl-CoA => 3-[(3aS,4S,5R,7aS)-5-Hydroxy-7a-methyl-1-oxooctahydro-1H-inden-4-yl]-3-hydroxypropanoyl-CoA. (2E)-3-[(3aS,4S,5R,7aS)-5-Hydroxy-7a-methyl-1-oxooctahydro-1H-inden-4-yl]prop-2-enoyl-CoA + H2O <=> 3-[(3aS,4S,5R,7aS)-5-Hydroxy-7a-methyl-1-oxooctahydro-1H-inden-4-yl]-3-hydroxypropanoyl-CoA (R13477, EC 4.2.1.-). Catalysed by enoyl-CoA hydratase: OHA34_09565, OHA34_14515.
  3-[(3aS,4S,5R,7aS)-5-Hydroxy-7a-methyl-1-oxooctahydro-1H-inden-4-yl]-3-hydroxypropanoyl-CoA <=> 3-[(3aS,4S,5R,7aS)-5-Hydroxy-7a-methyl-1-oxooctahydro-1H-inden-4-yl]-3-oxopropanoyl-CoA (R13478). Catalysed by 3-hydroxyl acyl-CoA dehydrogenase: OHA34_37865.
  3-[(3aS,4S,5R,7aS)-5-Hydroxy-7a-methyl-1-oxooctahydro-1H-inden-4-yl]-3-oxopropanoyl-CoA => Acetyl-CoA + (3aS,4S,5R,7aS)-5-Hydroxy-7a-methyl-1-oxooctahydro-1H-indene-4-carboxyl-CoA. 3-[(3aS,4S,5R,7aS)-5-Hydroxy-7a-methyl-1-oxooctahydro-1H-inden-4-yl]-3-oxopropanoyl-CoA + CoA <=> (3aS,4S,5R,7aS)-5-Hydroxy-7a-methyl-1-oxooctahydro-1H-indene-4-carboxyl-CoA + Acetyl-CoA (R13479, EC 2.3.1.16). Catalysed by acetyl-CoA acyltransferase: OHA34_09110, OHA34_10920, OHA34_14395, OHA34_14525, OHA34_16310, OHA34_27855, OHA34_31860, OHA34_37765.
  (3aS,4S,5R,7aS)-5-Hydroxy-7a-methyl-1-oxooctahydro-1H-indene-4-carboxyl-CoA <=> (7aS)-7a-Methyl-1,5-dioxo-2,3,5,6,7,7a-hexahydro-1H-indene-4-carboxyl-CoA (R13480). Catalysed by hydroxylacyl dehydrogenase: OHA34_37755; acyl-CoA dehydrogenase: OHA34_37840.
  (7aS)-7a-Methyl-1,5-dioxo-2,3,5,6,7,7a-hexahydro-1H-indene-4-carboxyl-CoA => (3R)-2-(2-carboxyethyl)-3-methyl-6-oxocyclohex-1-ene-1-carboxyl-CoA. (7aS)-7a-Methyl-1,5-dioxo-2,3,5,6,7,7a-hexahydro-1H-indene-4-carboxyl-CoA + H2O <=> (3R)-2-(2-carboxyethyl)-3-methyl-6-oxocyclohex-1-ene-1-carboxyl-CoA (R13481, EC 4.1.-.-). Catalysed by HIEC-CoA hydrolase: OHA34_37855.
  (3R)-2-(2-carboxyethyl)-3-methyl-6-oxocyclohex-1-ene-1-carboxyl-CoA => 9-Carboxy-6-methyl-3,7-dioxononanoyl-CoA. (3R)-2-(2-carboxyethyl)-3-methyl-6-oxocyclohex-1-ene-1-carboxyl-CoA + H2O <=> 9-Carboxy-6-methyl-3,7-dioxononanoyl-CoA (R13482, EC 4.1.-.-). Catalysed by COCHEA-CoA hydrolase alpha subunit: OHA34_37850; COCHEA-CoA hydrolase beta subunit: OHA34_37845.
  9-Carboxy-6-methyl-3,7-dioxononanoyl-CoA => Acetyl-CoA + 7-Carboxy-4-methyl-5-oxoheptanoyl-CoA. 9-Carboxy-6-methyl-3,7-dioxononanoyl-CoA + CoA <=> 7-Carboxy-4-methyl-5-oxoheptanoyl-CoA + Acetyl-CoA (R13483, EC 2.3.1.16). Catalysed by acetyl-CoA acyltransferase: OHA34_09110, OHA34_10920, OHA34_14395, OHA34_14525, OHA34_16310, OHA34_27855, OHA34_31860, OHA34_37765.
  7-Carboxy-4-methyl-5-oxoheptanoyl-CoA => (2E)-7-Carboxy-4-methyl-5-oxohept-2-enoyl-CoA. 7-Carboxy-4-methyl-5-oxoheptanoyl-CoA + Acceptor <=> (2E)-7-Carboxy-4-methyl-5-oxohept-2-enoyl-CoA + Reduced acceptor (R13484, EC 1.3.99.-). Catalysed by acyl-CoA dehydrogenase: OHA34_00110, OHA34_33565; acyl-CoA dehydrogenase: OHA34_33570.
  (2E)-7-Carboxy-4-methyl-5-oxohept-2-enoyl-CoA => 7-Carboxy-3-hydroxy-4-methyl-5-oxoheptanoyl-CoA. (2E)-7-Carboxy-4-methyl-5-oxohept-2-enoyl-CoA + H2O <=> 7-Carboxy-3-hydroxy-4-methyl-5-oxoheptanoyl-CoA (R13485, EC 4.2.1.-). Catalysed by enoyl-CoA hydratase: OHA34_00105.
  Delta4-Dafachronic acid => (25S)-3-Oxocholest-4-en-26-oyl-CoA. ATP + Delta4-Dafachronic acid + CoA <=> AMP + Diphosphate + (25S)-3-Oxocholest-4-en-26-oyl-CoA (R10770, EC 6.2.1.42). Catalysed by 3-oxocholest-4-en-26-oate---CoA ligase: OHA34_17770, OHA34_18015, OHA34_24905, OHA34_24975, OHA34_27360.
  (25S)-3-Oxocholest-4-en-26-oyl-CoA => 3-Oxocholest-4,24-dien-26-oyl-CoA. (25S)-3-Oxocholest-4-en-26-oyl-CoA + Acceptor <=> 3-Oxocholest-4,24-dien-26-oyl-CoA + Reduced acceptor (R13463, EC 1.3.99.-). Catalysed by 3-oxocholest-4-en-26-oyl-CoA dehydrogenase beta subunit: OHA34_32070.
  Cholest-4-en-3-one => (25R)-3-Oxocholest-4-en-26-oate. Cholest-4-en-3-one + 6 Reduced [2Fe-2S] ferredoxin + 3 Oxygen <=> (25R)-3-Oxocholest-4-en-26-oate + 6 Oxidized [2Fe-2S] ferredoxin + 4 H2O (R11361, EC 1.14.15.28). Catalysed by cholest-4-en-3-one 26-monooxygenase: OHA34_17765.
  (25R)-3-Oxocholest-4-en-26-oate => (25R)-3-Oxocholest-4-en-26-oyl-CoA. (25R)-3-Oxocholest-4-en-26-oate + ATP + CoA <=> (25R)-3-Oxocholest-4-en-26-oyl-CoA + AMP + Diphosphate (R13461, EC 6.2.1.42). Catalysed by 3-oxocholest-4-en-26-oate---CoA ligase: OHA34_17770, OHA34_18015, OHA34_24905, OHA34_24975, OHA34_27360.
  (25R)-3-Oxocholest-4-en-26-oyl-CoA <=> (25S)-3-Oxocholest-4-en-26-oyl-CoA (R13462, EC 5.1.99.4). Catalysed by alpha-methylacyl-CoA racemase: OHA34_09960.
  5-Androstene-3,17-dione <=> Androstenedione (R09955, EC 5.3.3.1). Catalysed by steroid Delta-isomerase: OHA34_00040, OHA34_12430.
  3,24-Dioxocholest-4-en-26-oyl-CoA => Propanoyl-CoA + 3-Oxochol-4-en-24-oyl-CoA. 3,24-Dioxocholest-4-en-26-oyl-CoA + CoA <=> 3-Oxochol-4-en-24-oyl-CoA + Propanoyl-CoA (R13467, EC 2.3.1.16). Catalysed by acetyl-CoA acyltransferase: OHA34_09110, OHA34_10920, OHA34_14395, OHA34_14525, OHA34_16310, OHA34_27855, OHA34_31860, OHA34_37765.
  (22S)-Hydroxy-3-oxochol-4-en-24-oyl-CoA => 3,22-Dioxochol-4-en-24-oyl-CoA. (22S)-Hydroxy-3-oxochol-4-en-24-oyl-CoA + NAD+ <=> 3,22-Dioxochol-4-en-24-oyl-CoA + NADH + H+ (R13470, EC 1.1.1.-). Catalysed by (22S)-hydroxy-3-oxochol-4-en-24-oyl-CoA dehydrogenase: OHA34_31850.
  3,22-Dioxochol-4-en-24-oyl-CoA => Acetyl-CoA + 3-Oxopregnene-20-carboxyl-CoA. 3,22-Dioxochol-4-en-24-oyl-CoA + CoA <=> 3-Oxopregnene-20-carboxyl-CoA + Acetyl-CoA (R13471, EC 2.3.1.16). Catalysed by acetyl-CoA acyltransferase: OHA34_09110, OHA34_10920, OHA34_14395, OHA34_14525, OHA34_16310, OHA34_27855, OHA34_31860, OHA34_37765.
  3-Oxopregnene-20-carboxyl-CoA => 3-Oxo-4,17-pregnadiene-20-carboxyl-CoA. 3-Oxopregnene-20-carboxyl-CoA + Acceptor <=> 3-Oxo-4,17-pregnadiene-20-carboxyl-CoA + Reduced acceptor (R13472). Catalysed by 3-oxo-4-pregnene-20-carboxyl-CoA dehydrogenase beta subunit: OHA34_32075.
  3-Oxo-4,17-pregnadiene-20-carboxyl-CoA => 17-Hydroxy-3-oxo-4-pregnene-20-carboxyl-CoA. 3-Oxo-4,17-pregnadiene-20-carboxyl-CoA + H2O <=> 17-Hydroxy-3-oxo-4-pregnene-20-carboxyl-CoA (R13473, EC 4.2.1.-). Catalysed by 3-oxo-4,17-pregnadiene-20-carboxyl-CoA hydratase beta subunit: OHA34_32085.
  17-Hydroxy-3-oxo-4-pregnene-20-carboxyl-CoA => Propanoyl-CoA + Androstenedione. 17-Hydroxy-3-oxo-4-pregnene-20-carboxyl-CoA <=> Androstenedione + Propanoyl-CoA (R13474, EC 4.1.3.-). Catalysed by 17-hydroxy-3-oxo-4-pregnene-20-carboxyl-CoA lyase: OHA34_15385, OHA34_32090.
